Mismatch repair - Virgibacillus salarius
KEGG pathway vss03430
Organism: Virgibacillus salarius (Prokaryotes > Bacteria > Bacilli > Virgibacillus)
Genes are placed on KEGG's reference pathway by orthology. The organism may not use every step.
Only part of this genome's gene assignments is listed here.
Class: Genetic Information Processing > Replication and repair

[Genes]
  ligA (PD280_01035): DNA ligase (NAD+) [K01972; EC 6.5.1.2]
  dnaN (PD280_06520): DNA polymerase III subunit beta [K02338; EC 2.7.7.7]
  holA (PD280_15010): DNA polymerase III subunit delta [K02340; EC 2.7.7.7]
  holB (PD280_05775): DNA polymerase III subunit delta' [K02341; EC 2.7.7.7]
  ssb (PD280_06650): single-strand DNA-binding protein [K03111]
  mutL (PD280_17640): DNA mismatch repair protein MutL [K03572]
  xseA (PD280_15625): exodeoxyribonuclease VII large subunit [K03601; EC 3.1.11.6]
  PD280_15630: exodeoxyribonuclease VII small subunit [K03602; EC 3.1.11.6]
  recJ (PD280_14740): single-stranded-DNA-specific exonuclease [K07462; EC 3.1.-.-]
